Selenocysteinyl-tRNA(Sec) biosynthesis in Streptomyces subrutilus

Class: Aminoacyl-tRNA biosynthesis. Proteins placed by automatic annotation (unreviewed entries).

Sub-pathway: L-seryl-tRNA(Sec) from L-serine and tRNA(Sec)
Step 1 of 1: serine--tRNA ligase (EC 6.1.1.11). Genes: serS (BGK67_17355, A0A1E5PTI9), serS (CP968_17360, A0A5P2UL66)
  tRNA(Sec) + L-serine + ATP = L-seryl-tRNA(Sec) + AMP + diphosphate + H(+) [RHEA:42580]
  tRNA(Ser) + L-serine + ATP = L-seryl-tRNA(Ser) + AMP + diphosphate + H(+) [RHEA:12292]
